Organism: Callithrix jacchus

Ligands in cell-cell communication lists:
1. APOA1 (Apolipoprotein A-I): listed by ConnectomeDB2025; inferred from the human pair; PMID 38479648
2. APOB: listed by ConnectomeDB2025; inferred from the human pair; PMID 23812625
3. APOE: listed by ConnectomeDB2025; inferred from the human pair; PMID 12138091
4. SAA1: listed by ConnectomeDB2025; inferred from the human pair; PMID 15561721

Receptor: SCARB1